Myo-inositol degradation into D-glucuronate in Grifola frondosa

Class: Polyol metabolism. Proteins placed by automatic annotation (unreviewed entries).

Sub-pathway: D-glucuronate from myo-inositol
Step 1 of 1: inositol oxygenase (EC 1.13.99.1). Genes: miox (A0H81_12087, A0A1C7LUB9)
  myo-inositol + O2 = D-glucuronate + H2O + H(+) [RHEA:23696]
